Organism: Micromonospora yangpuensis. Proteins placed by automatic annotation (unreviewed entries).

Sub-pathway: acetyl-CoA from acetate
Step 1 of 2: acetate kinase (EC 2.7.2.1). Genes: ackA (GA0070617_4923, A0A1C6V8N3)
  acetate + ATP = acetyl phosphate + ADP [RHEA:11352]
Step 2 of 2: phosphate acetyltransferase (EC 2.3.1.8). Genes: GA0070617_4922 (A0A1C6V986)
  acetyl-CoA + phosphate = acetyl phosphate + CoA [RHEA:19521]

Pathway: acetyl-CoA biosynthesis (metabolic intermediate biosynthesis) in Micromonospora yangpuensis.
